A KEGG organism pathway
Organism: Merops nubicus (carmine bee-eater) (Eukaryotes > Animals > Birds > other Telluraves)
Derived from the reference map by orthology, which does not show that the pathway is active here.

Reaction sequence 1 (genes listed for only part of it)
1. 1-Phosphatidyl-D-myo-inositol => (GlcNAc)1 (Ino-P)1. UDP-N-acetyl-D-glucosamine + 1-Phosphatidyl-D-myo-inositol <=> UDP + G00143 (R05916, EC 2.4.1.198). Catalysed by phosphatidylinositol N-acetylglucosaminyltransferase subunit A: PIGA (103781200); phosphatidylinositol N-acetylglucosaminyltransferase subunit H: PIGH (103782150); phosphatidylinositol N-acetylglucosaminyltransferase subunit Q: PIGQ (103779957); phosphatidylinositol N-acetylglucosaminyltransferase subunit P: PIGP (103774301); phosphatidylinositol N-acetylglucosaminyltransferase subunit Y: PIGY (103773115).
2. (GlcNAc)1 (Ino-P)1 => (GlcN)1 (Ino-P)1. Reaction R05917. No gene is listed for this step.
3. (GlcN)1 (Ino-P)1 => (GlcN)1 (Ino(acyl)-P)1. G00144 + Palmitoyl-CoA <=> G00145 + CoA (R05918, EC 2.3.-.-). Catalysed by glucosaminylphosphatidylinositol acyltransferase: PIGW (103767865).
4. (GlcN)1 (Ino(acyl)-P)1 => (GlcN)1 (Ino(acyl)-P)1 (Man)1. Dolichyl phosphate D-mannose + G00145 <=> Dolichyl phosphate + G00146 (R05919, EC 2.4.1.-). Catalysed by GPI mannosyltransferase 1 subunit M: PIGM (103778432); GPI mannosyltransferase 1 subunit X: PIGX (103768379).
5. (GlcN)1 (Ino(acyl)-P)1 (Man)1 <=> (GlcN)1 (Ino(acyl)-P)1 (Man)2. G00146 + Dolichyl phosphate D-mannose <=> G13128 + Dolichyl phosphate (R12350, EC 2.4.1.-). Catalysed by GPI mannosyltransferase 2: PIGV (103779799).
6. (GlcN)1 (Ino(acyl)-P)1 (Man)2 <=> (GlcN)1 (Ino(acyl)-P)1 (Man)2 (EtN)1 (P)1. G13128 + Phosphatidylethanolamine <=> G00148 + 1,2-Diacyl-sn-glycerol (R12351, EC 2.7.-.-). Catalysed by GPI ethanolamine phosphate transferase 1: 103771342.
7. (GlcN)1 (Ino(acyl)-P)1 (Man)2 (EtN)1 (P)1 => (GlcN)1 (Ino(acyl)-P)1 (Man)3 (EtN)1 (P)1. Dolichyl phosphate D-mannose + G00148 <=> Dolichyl phosphate + G00149 (R05922, EC 2.4.1.-). Catalysed by GPI mannosyltransferase 3: PIGB (103770991).
8. (GlcN)1 (Ino(acyl)-P)1 (Man)3 (EtN)1 (P)1 => (GlcN)1 (Ino(acyl)-P)1 (Man)3 (EtN)2 (P)2. Phosphatidylethanolamine + G00149 <=> 1,2-Diacyl-sn-glycerol + G13044 (R08107, EC 2.7.-.-). Catalysed by GPI ethanolamine phosphate transferase 2/3 subunit F: PIGF (103773366).
9. (GlcN)1 (Ino(acyl)-P)1 (Man)3 (EtN)2 (P)2 => (GlcN)1 (Ino(acyl)-P)1 (Man)3 (EtN)3 (P)3. Phosphatidylethanolamine + G13044 <=> 1,2-Diacyl-sn-glycerol + G13152 (R12702, EC 2.7.-.-). Catalysed by GPI ethanolamine phosphate transferase 2/3 subunit F: PIGF.

Reaction sequence 2 (genes listed for only part of it)
1. C22970 => C22971. C22970 + H2O <=> C22971 + Hexadecanoic acid (R13398, EC 3.-.-.-). Catalysed by GPI inositol-deacylase: PGAP1 (103782191).
2. C22971 => C22963. C22971 + H2O <=> C22963 + Ethanolamine phosphate (R13399, EC 3.1.-.-). Catalysed by ethanolamine phosphate phosphodiesterase: MPPE1 (103775863).
3. C22963 => C22964. Reaction R13394. No gene is listed for this step.
4. C22964 => C22965. C22964 + Stearoyl-CoA <=> C22965 + CoA (R13396, EC 2.3.1.-). Catalysed by post-GPI attachment to proteins factor 2: PGAP2 (103775105).

Further reactions
  (GlcN)1 (Ino-P)1 => 6-(alpha-D-glucosaminyl)-1D-myo-inositol. G00144 + H2O <=> 6-(alpha-D-glucosaminyl)-1D-myo-inositol + Phosphatidate (R06623, EC 3.1.4.50). Catalysed by glycosylphosphatidylinositol phospholipase D: GPLD1 (103771284).
  Dolichyl phosphate D-mannose + (GlcN)1 (Ino(acyl)-P)1 (Man)3 (EtN)1 (P)1 => (GlcN)1 (Ino(acyl)-P)1 (Man)4 (EtN)1 (P)1. Dolichyl phosphate D-mannose + G00149 <=> Dolichyl phosphate + G00140 (R07129, EC 2.4.1.-). Catalysed by GPI mannosyltransferase 4: PIGZ (103771724).
  (GlcN)1 (Ino(acyl)-P)1 (Man)4 (EtN)1 (P)1 + Phosphatidylethanolamine => (GlcN)1 (Ino(acyl)-P)1 (Man)4 (EtN)2 (P)2. Phosphatidylethanolamine + G00140 <=> 1,2-Diacyl-sn-glycerol + G00141 (R05923, EC 2.7.-.-). Catalysed by GPI ethanolamine phosphate transferase 2/3 subunit F: PIGF.
  (GlcN)1 (Ino(acyl)-P)1 (Man)4 (EtN)2 (P)2 + Phosphatidylethanolamine => (GlcN)1 (Ino(acyl)-P)1 (Man)4 (EtN)3 (P)3. Phosphatidylethanolamine + G00141 <=> 1,2-Diacyl-sn-glycerol + G00151 (R05924, EC 2.7.-.-). Catalysed by GPI ethanolamine phosphate transferase 2/3 subunit F: PIGF.
  C22972 => Hexadecanoic acid + C22966. C22972 + H2O <=> C22966 + Hexadecanoic acid (R12687, EC 3.-.-.-). Catalysed by GPI inositol-deacylase: PGAP1.
  (GlcN)1 (Man)3 (EtN)2 (P)2 (protein)1 (Ino-P)1 => (GalNAc)1 (GlcN)1 (Man)3 (EtN)2 (P)2 (protein)1 (Ino-P)1. UDP-N-acetyl-D-galactosamine + G13046 <=> UDP + G13350 (R13390). Catalysed by post-GPI attachment to proteins factor 4: PGAP4 (103771994).

Other genes on the map
  PIGK (103774980): GPI-anchor transamidase [K05290]
  PIGS (103778647): GPI transamidase component PIG-S [K05291]
  PIGT (103768155): GPI transamidase component PIG-T [K05292]
  PIGU (103769596): phosphatidylinositol glycan anchor biosynthesis class U protein [K05293]

Compounds on the reference map, across all species
Palmitoyl-CoA; Hexadecanoic acid; Ethanolamine phosphate; Phosphatidylethanolamine; Stearoyl-CoA; 1-Phosphatidyl-D-myo-inositol; Cerotoyl-CoA; C22963; C22964; C22965; C22966; C22967; C22968; C22970; C22971; C22972; (GlcN)1 (Ino(acyl)-P)1 (Man)4 (EtN)1 (P)1; (GlcN)1 (Ino(acyl)-P)1 (Man)4 (EtN)2 (P)2; (GlcN)1 (Ino(acyl)-P)1 (Man)4 (EtN)3 (P)3 (protein)1; (GlcNAc)1 (Ino-P)1; (GlcN)1 (Ino-P)1; (GlcN)1 (Ino(acyl)-P)1; (GlcN)1 (Ino(acyl)-P)1 (Man)1; (GlcN)1 (Ino(acyl)-P)1 (Man)2 (EtN)1 (P)1; (GlcN)1 (Ino(acyl)-P)1 (Man)3 (EtN)1 (P)1; (GlcN)1 (Ino(acyl)-P)1 (Man)4 (EtN)3 (P)3; UDP-N-acetyl-D-glucosamine; Dolichyl phosphate D-mannose; 6-(alpha-D-glucosaminyl)-1D-myo-inositol; (GlcN)1 (Ino(acyl)-P)1 (Man)3 (EtN)2 (P)2; (GlcN)1 (Man)3 (EtN)2 (P)2 (protein)1 (Ino-P)1; (GlcN)1 (Ino(acyl)-P)1 (Man)2; (GlcN)1 (Ino(acyl)-P)1 (Man)3 (EtN)3 (P)3 (protein)1; (GlcN)1 (Man)3 (EtN)3 (P)3 (protein)1 (Ino-P)1; (GlcN)1 (Ino(acyl)-P)1 (Man)3 (EtN)3 (P)3; (GalNAc)1 (GlcN)1 (Man)3 (EtN)2 (P)2 (protein)1 (Ino-P)1; (Gal)1 (GalNAc)1 (GlcN)1 (Man)3 (EtN)2 (P)2 (protein)1 (Ino-P)1; (Gal)1 (GalNAc)1 (GlcN)1 (Man)3 (Neu5Ac)1 (EtN)2 (P)2 (protein)1 (Ino-P)1; (GlcN)1 (Man)4 (EtN)3 (P)3 (protein)1 (Ino-P)1; (GlcN)1 (Man)4 (EtN)3 (P)3 (protein)1 (Cer)1 (Ino-P)1; (GlcN)1 (Man)4 (EtN)2 (P)2 (protein)1 (Cer)1 (Ino-P)1; (GlcN)1 (Man)4 (EtN)1 (P)1 (protein)1 (Cer)1 (Ino-P)1; (GlcN)1 (Man)5 (EtN)1 (P)1 (protein)1 (Cer)1 (Ino-P)1; (GlcN)1 (Man)4 (EtN)2 (P)2 (protein)1 (Ino-P)1; (GlcN)1 (Man)4 (EtN)1 (P)1 (protein)1 (Ino-P)1

Name of this pathway: Glycosylphosphatidylinositol (GPI)-anchor biosynthesis - Merops nubicus (carmine bee-eater)
KEGG pathway mnb00563
Class: Metabolism > Glycan biosynthesis and metabolism

Cell surface proteins can be attached to the cell membrane via the glycolipid structure called glycosylphosphatidylinositol (GPI) anchor. Hundreds of GPI-anchored proteins have been identified in many eukaryotes ranging from protozoa and fungi to mammals. All protein-linked GPI anchors share a common core structure, characterized by the substructure Man (a1-4) GlcN (a1-6) myo-inositol-1P-lipid. Biosynthesis of GPI anchors proceeds in three stages: (i) preassembly of a GPI precursor in the ER membrane, (ii) attachment of the GPI to the C-terminus of a newly synthesized protein in the lumen of the ER, and (iii) lipid remodeling and/or carbohydrate side-chain modifications in the ER and the Golgi. Defects of GPI anchor biosynthesis gene result in a genetic disorder, paroxysmal nocturnal hemoglobinuria.

Related pathways
  N-Glycan biosynthesis; Glycerophospholipid metabolism
